# HB6 targets

Organism: Arabidopsis thaliana
Source: PlantRegMap

Targets from ChIP-seq or literature (850):
2-Cys Prx B, 2A6, 5PTASE13, AAC2, ABCB20, ABCB26, ABCB27, ABCC7, ABCC8, ABCI20, ACC2, ACL, ACP1, ADF2, ADF4, ADG1, ADH1, AGP11, ALC, AN, AOAT2, AOP1, APEM9, APT1, ARFD1A,
AT1G01150, AT1G01225, AT1G01760, AT1G02990, AT1G05790, AT1G05910, AT1G05970, AT1G06135, AT1G06550, AT1G06560, AT1G07160, AT1G07170, AT1G07310, AT1G08210, AT1G09995, AT1G10417, AT1G11560, AT1G11630, AT1G12830, AT1G13530, AT1G13540, AT1G13550, AT1G13730, AT1G14070, AT1G14130,
AT1G14270, AT1G14330, AT1G15280, AT1G15530, AT1G16740, AT1G16790, AT1G16930, AT1G17450, AT1G17520, AT1G17620, AT1G18560, AT1G18940, AT1G20515, AT1G21070, AT1G21580, AT1G23790, AT1G24145, AT1G25375, AT1G26100, AT1G26500, AT1G26762, AT1G26773, AT1G27180, AT1G27330, AT1G27350,
AT1G27385, AT1G27420, AT1G27480, AT1G27890, AT1G28530, AT1G30630, AT1G30640, AT1G30780, AT1G31440, AT1G31750, AT1G31935, AT1G32780, AT1G33500, AT1G34040, AT1G34360, AT1G35180, AT1G35330, AT1G44050, AT1G44820, AT1G44830, AT1G45015, AT1G48510, AT1G49610, AT1G49975, AT1G50110,
AT1G52180, AT1G52750, AT1G53163, AT1G53340, AT1G53660, AT1G54010, AT1G54950, AT1G55830, AT1G56040, AT1G56045, AT1G56085, AT1G56165, AT1G56540, AT1G58070, AT1G58590, AT1G60420, AT1G60995, AT1G61667, AT1G63290, AT1G63390, AT1G63400, AT1G63580, AT1G63860, AT1G64020, AT1G66780,
AT1G66830, AT1G67105, AT1G67460, AT1G67470, AT1G67540, AT1G67820, AT1G67856, AT1G67930, AT1G68260, AT1G68650, AT1G68860, AT1G69290, AT1G69520, AT1G69710, AT1G70250, AT1G70600, AT1G70640, AT1G70950, AT1G71070, AT1G71450, AT1G72250, AT1G72500, AT1G72570, AT1G72620, AT1G73050,
AT1G74440, AT1G75880, AT1G76210, AT1G76630, AT1G76740, AT1G77550, AT1G78280, AT1G78460, AT1G78915, AT2G01260, AT2G01410, AT2G02700, AT2G02750, AT2G04500, AT2G05812, AT2G13960, AT2G15220, AT2G15830, AT2G16380, AT2G16660, AT2G17020, AT2G17030, AT2G17140, AT2G17670, AT2G18010,
AT2G18190, AT2G18200, AT2G18340, AT2G19210, AT2G19350, AT2G19650, AT2G20562, AT2G20835, AT2G20920, AT2G21210, AT2G21500, AT2G22100, AT2G22120, AT2G24130, AT2G24290, AT2G24600, AT2G24860, AT2G25355, AT2G25610, AT2G27228, AT2G28080, AT2G29670, AT2G29770, AT2G30740, AT2G30945,
AT2G31345, AT2G31480, AT2G31580, AT2G32200, AT2G32560, AT2G33847, AT2G34580, AT2G35140, AT2G35640, AT2G36350, AT2G38160, AT2G38830, AT2G39280, AT2G40480, AT2G40860, AT2G41090, AT2G41440, AT2G41600, AT2G41610, AT2G41710, AT2G41730, AT2G42485, AT2G42510, AT2G43220, AT2G43240,
AT2G43370, AT2G43375, AT2G43420, AT2G44070, AT2G44510, AT2G44710, AT2G45030, AT2G45250, AT2G45460, AT2G45500, AT2G45920, AT2G46290, AT2G46300, AT2G46495, AT2G47090, AT2G47630, AT2G47830, AT3G01160, AT3G01660, AT3G01930, AT3G02270, AT3G02630, AT3G02820, AT3G03060, AT3G03130,
AT3G03230, AT3G03240, AT3G03560, AT3G03570, AT3G04230, AT3G04780, AT3G04903, AT3G05130, AT3G05500, AT3G06280, AT3G06480, AT3G07000, AT3G07590, AT3G07950, AT3G09060, AT3G09430, AT3G11110, AT3G11402, AT3G12870, AT3G12910, AT3G13500, AT3G14160, AT3G14750, AT3G15358, AT3G15530,
AT3G16530, AT3G17900, AT3G18320, AT3G18860, AT3G20150, AT3G20260, AT3G20510, AT3G20650, AT3G21540, AT3G22670, AT3G22770, AT3G23300, AT3G23450, AT3G23460, AT3G23633, AT3G23690, AT3G24670, AT3G25510, AT3G25795, AT3G26550, AT3G26730, AT3G27220, AT3G28670, AT3G42180, AT3G45050,
AT3G45090, AT3G45410, AT3G45440, AT3G45660, AT3G46170, AT3G46710, AT3G46810, AT3G47250, AT3G47510, AT3G48820, AT3G49410, AT3G49510, AT3G49550, AT3G50190, AT3G50200, AT3G50590, AT3G51320, AT3G51325, AT3G51650, AT3G52760, AT3G54290, AT3G55580, AT3G55690, AT3G55700, AT3G55780,
AT3G57350, AT3G57420, AT3G58180, AT3G59630, AT3G60050, AT3G61010, AT3G61410, AT3G61870, AT3G62470, AT3G62630, AT3G63360, AT4G01740, AT4G01760, AT4G02010, AT4G02200, AT4G03100, AT4G09130, AT4G09970, AT4G10370, AT4G10500, AT4G10510, AT4G10720, AT4G10910, AT4G11000, AT4G11350,
AT4G11550, AT4G11690, AT4G12005, AT4G15240, AT4G15770, AT4G16050, AT4G16710, AT4G16960, AT4G17560, AT4G17860, AT4G17975, AT4G19010, AT4G19110, AT4G19112, AT4G20000, AT4G20720, AT4G21903, AT4G22730, AT4G24370, AT4G24380, AT4G24700, AT4G25260, AT4G26010, AT4G26370, AT4G26770,
AT4G27390, AT4G28180, AT4G28440, AT4G28811, AT4G29400, AT4G29520, AT4G29580, AT4G29790, AT4G30320, AT4G30470, AT4G31200, AT4G31210, AT4G31248, AT4G31330, AT4G31810, AT4G31985, AT4G34090, AT4G34272, AT4G34810, AT4G34840, AT4G35980, AT4G36105, AT4G36140, AT4G36820, AT4G36860,
AT4G37710, AT4G38330, AT4G39130, AT4G39235, AT4G39470, AT4G39550, AT4G40000, AT4G40020, AT5G01300, AT5G01420, AT5G01595, AT5G01960, AT5G02530, AT5G02570, AT5G02670, AT5G02680, AT5G02830, AT5G02860, AT5G03010, AT5G03350, AT5G03440, AT5G03545, AT5G04480, AT5G04500, AT5G05370,
AT5G06220, AT5G06810, AT5G07860, AT5G07870, AT5G08450, AT5G08500, AT5G08580, AT5G10070, AT5G10080, AT5G10350, AT5G10390, AT5G10690, AT5G11140, AT5G11250, AT5G12930, AT5G13900, AT5G14011, AT5G14980, AT5G15802, AT5G15810, AT5G16170, AT5G16200, AT5G16250, AT5G17000, AT5G17070,
AT5G17630, AT5G18340, AT5G18380, AT5G18920, AT5G18950, AT5G19025, AT5G19440, AT5G19870, AT5G21900, AT5G22460, AT5G22545, AT5G22608, AT5G22730, AT5G23700, AT5G24990, AT5G25990, AT5G26690, AT5G28630, AT5G36160, AT5G36920, AT5G36925, AT5G37070, AT5G38005, AT5G38240, AT5G38340,
AT5G38550, AT5G38640, AT5G38990, AT5G39240, AT5G39800, AT5G40510, AT5G40600, AT5G41270, AT5G41280, AT5G41640, AT5G41650, AT5G43030, AT5G43175, AT5G43690, AT5G45020, AT5G45275, AT5G45530, AT5G46420, AT5G46510, AT5G46900, AT5G48175, AT5G48657, AT5G49640, AT5G49665, AT5G50970,
AT5G51440, AT5G51520, AT5G51770, AT5G52670, AT5G52720, AT5G52950, AT5G52960, AT5G53270, AT5G53940, AT5G54030, AT5G54050, AT5G54780, AT5G55350, AT5G55790, AT5G55800, AT5G56770, AT5G56800, AT5G57830, AT5G58090, AT5G58680, AT5G59060, AT5G59070, AT5G59990, AT5G60610, AT5G61490,
AT5G62560, AT5G62820, AT5G63440, AT5G63640, AT5G63700, AT5G64220, AT5G64600, AT5G65650, AT5G66090, AT5G66290, AT5G66900, AT5G67490, ATDUF1, ATHXK4, AtIPCS3, ATKDSA2, ATL63, ATRAD17, ATSERAT3;1, ATTRX4, BARD1, BAT1, BBX27, BBX32, BGLU32,
BGLU4, bHLH34, BIA1, BPC5, BRIZ1, BSK8, BZIP34, BZIP61, BZS1, CAT7, CB5-E, CBSX4, CCT2, CDKB2;2, CENP-C, CES101, CLE20, CLF, CLPB3, CMT2, CNGC12, CNX3, COG0212, COP9, COR413IM1,
CPA, CRK36, CRT1b, CRY3, CTF2B, cwINV6, CYCA1;1, CYCD5;1, cycp3;1, CYP705A19, CYP705A20, CYP705A22, CYP705A33, CYP705A9, CYP706A7, CYP707A1, CYP708A3, CYP71A14, CYP72A8, CYP81D11, CYP81D3, CYP81D8, CYP81F2, CYP89A2, CYSD1,
CYSD2, CYT1, DAF1, DBE1, DEG14, DET3, DGR2, DJ1C, DJ1F, DMC1, DRT102, DRT112, DUF6, EHD1, EIF3E, ELF4-L4, ELO1, EMB1290, emb1473, EMB1873, EMB1968, emb1974, EMB2083, EMB2453, EMB2754,
EMB2795, EMB3012, ENDO5, ENO1, EOL2, ERO1, EYE, FAD5, FAMT, FdC2, FHL, FKD1, FMO1, FRO1, FRS12, FRS4, G-TMT, GAMMA-ADAPTIN 1, GAPCP-2, GDCH, GDU6, GF14 PHI, GH9A3, GIK, GPT,
GRF12, GRX480, GSL12, GSTU3, HA3, HAT22, HB40, HDG1, HERK1, HOS3-1, HSL1, IAA6, IAGLU, IAMT1, ICK5, IGPD, IMPA-6, IMPA-9, INO80, IPT3, IRX15-L, IWS1, KCO1, KCS10, KEA1,
KOM, LAC12, LAZ1, LCB1, LCL1, LCR61, LHW, LP1, LPA3, LSU2, LTI78, LTO1, LUL3, MAT3, MC9, MCM8, MEE32, MEE39, MIR168b, MIR405a, MLO3, MLP165, MNS3, MRL1, MTO2,
MUR3, MYB94, NADP-ME4, NDPK2, NDR1, NFXL2, NP3, NTRC, NUP1, OTP86, PAD1, PAP7, PBD1, PDX1.2, PETC, PEX3, PFT1, PGP1, PGSIP3, PKS1, PKS2, PLC1, PLP8, PNP-A, POD1,
PP2-A5, PP2-B1, PP2C5, PRA1.E, PSAD-2, PSBQA, PSBTN, PSL4, PTAC17, PTAC18, PUB12, PUB14, PUB49, PUP8, PUT1, PWP2, QUL1, RAB7A, RABA1e, RACK1B_AT, RAD9, RAP2.9, RBP45B, RCA, RD20,
RDR1, RECQ4B, RGF9, RIC4, RLP35, RLP4, RLP43, RLP46, RLP51, ROPGEF6, RPB5E, RPF1, RPI2, RPK2, RPL4, RPP13, RPS2, RPT2b, RRTF1, RSL4, RSW3, RTFL13, RTFL19, RUXF, SAR3,
SARD1, SBP3, SCAB1, scpl16, scpl3, scpl50, SDG4, SDP1-LIKE, SERK1, SERK4, SEX4, SGR5, SHM1, SKIP1, SKIP6, SLG1, SNX2a, SPP2, SPPL1, SQN, SRF7, SSL4, ST2A, ST4C, STV1,
SUC5, SWAP70, SYP41, SYP42, SYP43, SYP73, TAF14, TED3, TIL, TIM17-1, TIM23-1, TIP2;2, TMM, TOP3A, TPPE, TPR12, TRP1, TRX2, TRZ3, TSD2, TUB9, U2B'', U3D, UBP7, UBQ5,
UDG4, UGT74F2, UGT76E1, UKL5, ULI3, UMAMIT20, UMAMIT34, UP6, URE, VHA-C3, VHP2;2, VIP3, VSR3, VTC4, WAKL1, WRKY12, WRKY19, WRKY38, WRKY54, XBAT34, XTH19, ZAT7, ZF3, ZFN1, ZFP10

Transcription factor gene: AT2G22430
